L-leucine biosynthesis in Flavobacterium aquatile LMG 4008 = ATCC 11947

Class: Amino-acid biosynthesis. Proteins placed by automatic annotation (unreviewed entries).

Sub-pathway: L-leucine from 3-methyl-2-oxobutanoate
Step 4 of 4: branched-chain-amino-acid transaminase (EC 2.6.1.42). Genes: LG45_01615 (A0A095SXS2)
  L-valine + 2-oxoglutarate = 3-methyl-2-oxobutanoate + L-glutamate [RHEA:24813]
  L-leucine + 2-oxoglutarate = 4-methyl-2-oxopentanoate + L-glutamate [RHEA:18321]
  L-isoleucine + 2-oxoglutarate = (S)-3-methyl-2-oxopentanoate + L-glutamate [RHEA:24801]
